# maker-scaffold3435-augustus-gene-1.39 targets (part 1 of 2)

Organism: Eragrostis tef
Source: PlantRegMap
Method: promoter scan with the factor's binding motif, no further support

Genes with the motif in their promoter (834):
maker-scaffold5866-augustus-gene-0.34, maker-scaffold2370-snap-gene-0.14, maker-scaffold135-augustus-gene-1.39, maker-scaffold5539-augustus-gene-0.29, maker-scaffold1504-snap-gene-0.33, augustus_masked-scaffold3722-abinit-gene-0.7, maker-scaffold6461-snap-gene-0.19, maker-scaffold1669-snap-gene-3.41, maker-scaffold305-snap-gene-0.30, maker-scaffold6599-augustus-gene-0.15, snap_masked-scaffold2995-abinit-gene-0.17, maker-scaffold1438-augustus-gene-2.27, maker-scaffold3513-augustus-gene-0.24, maker-scaffold1536-augustus-gene-2.38, maker-scaffold9714-snap-gene-0.17, maker-scaffold7057-augustus-gene-0.27, augustus_masked-scaffold11358-abinit-gene-0.3, maker-scaffold3159-augustus-gene-1.42, maker-scaffold4172-snap-gene-0.37, augustus_masked-scaffold6969-abinit-gene-0.15, maker-scaffold9162-augustus-gene-0.49, maker-scaffold1019-augustus-gene-0.33, maker-scaffold4784-snap-gene-0.40, maker-scaffold1984-augustus-gene-0.34, snap_masked-scaffold5772-abinit-gene-0.10,
maker-scaffold4490-augustus-gene-0.44, maker-scaffold4897-augustus-gene-0.22, snap_masked-scaffold990-abinit-gene-0.22, snap_masked-scaffold3514-abinit-gene-0.4, maker-scaffold7731-snap-gene-0.32, maker-scaffold7134-snap-gene-1.19, maker-scaffold8466-augustus-gene-0.39, maker-scaffold5041-augustus-gene-1.36, snap_masked-scaffold10511-abinit-gene-0.19, maker-scaffold883-snap-gene-2.54, maker-scaffold14396-snap-gene-0.28, maker-scaffold1630-snap-gene-1.27, maker-scaffold3667-augustus-gene-0.13, maker-scaffold4253-snap-gene-0.42, maker-scaffold1758-augustus-gene-0.21, maker-scaffold2815-snap-gene-0.30, maker-scaffold4662-augustus-gene-0.22, maker-scaffold172-augustus-gene-1.16, maker-scaffold16660-snap-gene-0.3, maker-scaffold5985-snap-gene-0.40, maker-scaffold2994-augustus-gene-0.34, maker-scaffold8957-augustus-gene-0.11, maker-scaffold6749-augustus-gene-0.26, snap_masked-scaffold1697-abinit-gene-1.19, maker-scaffold1345-augustus-gene-0.43,
snap_masked-scaffold4322-abinit-gene-0.6, maker-scaffold2320-snap-gene-0.49, maker-scaffold2640-augustus-gene-1.41, maker-scaffold6082-snap-gene-0.11, maker-scaffold3490-snap-gene-0.31, maker-scaffold1359-augustus-gene-0.15, maker-scaffold2025-snap-gene-1.58, maker-scaffold300-augustus-gene-0.16, maker-scaffold354-augustus-gene-0.29, maker-scaffold5498-augustus-gene-1.29, maker-scaffold6096-augustus-gene-0.30, maker-scaffold1459-augustus-gene-0.39, maker-scaffold966-augustus-gene-0.31, maker-scaffold8404-augustus-gene-0.35, maker-scaffold3426-snap-gene-0.21, maker-scaffold1117-augustus-gene-0.15, maker-scaffold8849-augustus-gene-0.25, maker-scaffold4145-augustus-gene-1.20, maker-scaffold455-augustus-gene-0.30, maker-scaffold2811-snap-gene-0.32, maker-scaffold11114-augustus-gene-0.51, maker-scaffold13671-snap-gene-0.10, maker-scaffold3095-augustus-gene-1.24, maker-scaffold2787-augustus-gene-1.35, maker-scaffold2176-augustus-gene-0.32,
snap_masked-scaffold4944-abinit-gene-0.24, maker-scaffold12179-snap-gene-0.18, maker-scaffold775-snap-gene-0.22, maker-scaffold904-augustus-gene-1.43, maker-scaffold788-snap-gene-0.26, maker-scaffold5332-augustus-gene-0.27, augustus_masked-scaffold1023-abinit-gene-0.5, maker-scaffold5804-snap-gene-0.58, snap_masked-scaffold5435-abinit-gene-1.8, snap_masked-scaffold3866-abinit-gene-0.20, maker-scaffold7057-augustus-gene-0.28, maker-scaffold12876-snap-gene-0.27, maker-scaffold3412-snap-gene-2.39, maker-scaffold3420-augustus-gene-0.37, maker-scaffold364-snap-gene-1.39, maker-scaffold832-augustus-gene-1.20, maker-scaffold1903-snap-gene-0.23, maker-scaffold10406-snap-gene-0.6, maker-scaffold814-snap-gene-1.22, maker-scaffold1148-augustus-gene-0.12, maker-scaffold10781-augustus-gene-0.15, maker-scaffold774-snap-gene-1.32, maker-scaffold3167-augustus-gene-1.56, snap_masked-scaffold7115-abinit-gene-0.12, maker-scaffold7842-augustus-gene-1.31,
maker-scaffold3255-snap-gene-0.42, maker-scaffold4156-snap-gene-0.46, maker-scaffold629-snap-gene-3.29, maker-scaffold3578-snap-gene-1.37, maker-scaffold4013-snap-gene-0.39, snap_masked-scaffold9688-abinit-gene-0.11, maker-scaffold18316-augustus-gene-0.4, maker-scaffold638-snap-gene-0.34, snap_masked-scaffold11592-abinit-gene-0.7, snap_masked-scaffold2816-abinit-gene-0.30, maker-scaffold1391-snap-gene-0.33, maker-scaffold7587-snap-gene-1.34, maker-scaffold212-snap-gene-1.35, maker-scaffold1960-augustus-gene-2.18, maker-scaffold5357-augustus-gene-0.37, augustus_masked-scaffold2449-abinit-gene-0.0, maker-scaffold20-augustus-gene-1.50, maker-scaffold446-snap-gene-0.45, maker-scaffold6062-snap-gene-1.28, maker-scaffold7856-snap-gene-1.37, maker-scaffold263-augustus-gene-0.48, maker-scaffold297-snap-gene-1.45, snap_masked-scaffold1977-abinit-gene-0.10, maker-scaffold3647-snap-gene-1.13, maker-scaffold4973-snap-gene-0.18,
maker-scaffold4318-augustus-gene-1.31, maker-scaffold14489-snap-gene-0.29, maker-scaffold4987-snap-gene-0.34, maker-scaffold354-augustus-gene-1.12, maker-scaffold721-augustus-gene-0.29, maker-scaffold1219-snap-gene-1.67, maker-scaffold7242-snap-gene-0.29, maker-scaffold5784-snap-gene-0.36, maker-scaffold12077-snap-gene-0.71, maker-scaffold1822-augustus-gene-1.45, maker-scaffold2830-augustus-gene-0.5, maker-scaffold1034-augustus-gene-1.25, maker-scaffold17550-snap-gene-0.0, maker-scaffold385-snap-gene-0.37, snap_masked-scaffold754-abinit-gene-1.16, maker-scaffold15507-snap-gene-0.4, maker-scaffold6425-augustus-gene-2.37, snap_masked-scaffold1869-abinit-gene-0.13, snap_masked-scaffold7299-abinit-gene-0.14, maker-scaffold226-augustus-gene-1.33, maker-scaffold2055-augustus-gene-0.37, augustus_masked-scaffold8228-abinit-gene-0.10, maker-scaffold3400-augustus-gene-3.34, maker-scaffold2267-augustus-gene-1.24, maker-scaffold6245-snap-gene-1.30,
augustus_masked-scaffold1080-abinit-gene-0.2, maker-scaffold572-snap-gene-0.20, maker-scaffold1356-augustus-gene-0.26, maker-scaffold803-snap-gene-1.72, maker-scaffold374-snap-gene-0.39, maker-scaffold2045-augustus-gene-3.45, maker-scaffold5804-augustus-gene-0.48, maker-scaffold5550-snap-gene-1.42, maker-scaffold3159-snap-gene-2.24, maker-scaffold3706-augustus-gene-0.30, maker-scaffold1301-augustus-gene-0.39, maker-scaffold3896-snap-gene-0.37, maker-scaffold8756-snap-gene-0.17, maker-scaffold4033-augustus-gene-1.16, maker-scaffold4967-snap-gene-1.29, maker-scaffold126-snap-gene-2.11, maker-scaffold84-snap-gene-0.51, snap_masked-scaffold2371-abinit-gene-0.25, maker-scaffold4647-augustus-gene-1.39, maker-scaffold525-augustus-gene-2.25, maker-scaffold9193-augustus-gene-0.23, maker-scaffold914-snap-gene-0.41, augustus_masked-scaffold5567-abinit-gene-1.10, maker-scaffold170-snap-gene-0.39, maker-scaffold6517-augustus-gene-0.32,
maker-scaffold6201-augustus-gene-0.21, maker-scaffold357-snap-gene-1.35, maker-scaffold2695-augustus-gene-0.31, maker-scaffold8100-snap-gene-0.3, maker-scaffold750-augustus-gene-0.31, maker-scaffold1119-augustus-gene-1.30, maker-scaffold4226-augustus-gene-0.36, maker-scaffold19461-snap-gene-0.5, maker-scaffold973-snap-gene-3.40, maker-scaffold5995-snap-gene-1.44, maker-scaffold2045-augustus-gene-1.30, snap_masked-scaffold826-abinit-gene-1.14, maker-scaffold2659-snap-gene-1.37, snap_masked-scaffold8164-abinit-gene-0.14, augustus_masked-scaffold3058-abinit-gene-0.4, maker-scaffold7884-augustus-gene-0.32, maker-scaffold111-snap-gene-0.32, augustus_masked-scaffold1587-abinit-gene-0.7, maker-scaffold8631-snap-gene-0.5, maker-scaffold3114-augustus-gene-0.31, maker-scaffold4490-snap-gene-0.47, augustus_masked-scaffold1282-abinit-gene-0.5, maker-scaffold3727-snap-gene-2.17, augustus_masked-scaffold11-abinit-gene-2.5, maker-scaffold9432-augustus-gene-0.19,
maker-scaffold3209-augustus-gene-0.29, maker-scaffold1669-snap-gene-1.25, maker-scaffold3990-snap-gene-0.29, maker-scaffold7116-augustus-gene-0.22, maker-scaffold304-snap-gene-1.38, snap_masked-scaffold2463-abinit-gene-0.15, maker-scaffold4273-snap-gene-0.21, maker-scaffold904-augustus-gene-0.39, maker-scaffold233-snap-gene-3.29, augustus_masked-scaffold4752-abinit-gene-2.0, maker-scaffold1304-augustus-gene-1.46, maker-scaffold6238-augustus-gene-0.34, maker-scaffold4768-augustus-gene-0.12, maker-scaffold6089-snap-gene-0.30, maker-scaffold1138-snap-gene-0.37, snap_masked-scaffold10721-abinit-gene-0.12, snap_masked-scaffold6292-abinit-gene-0.12, maker-scaffold2141-augustus-gene-0.26, maker-scaffold1418-snap-gene-1.49, snap_masked-scaffold3866-abinit-gene-1.10, maker-scaffold4033-augustus-gene-0.44, maker-scaffold753-snap-gene-0.1, maker-scaffold5581-augustus-gene-0.18, maker-scaffold1300-augustus-gene-0.31, maker-scaffold4332-augustus-gene-0.39,
maker-scaffold3868-augustus-gene-0.28, maker-scaffold8372-augustus-gene-0.37, maker-scaffold779-snap-gene-0.32, maker-scaffold9623-augustus-gene-0.29, maker-scaffold4293-augustus-gene-0.27, maker-scaffold7756-snap-gene-0.23, maker-scaffold529-snap-gene-1.19, maker-scaffold10582-snap-gene-0.34, maker-scaffold131-snap-gene-0.30, maker-scaffold7028-snap-gene-0.42, maker-scaffold16265-augustus-gene-0.4, maker-scaffold1109-augustus-gene-2.39, augustus_masked-scaffold3958-abinit-gene-0.1, maker-scaffold2868-snap-gene-1.56, augustus_masked-scaffold2042-abinit-gene-3.6, snap_masked-scaffold4539-abinit-gene-0.1, maker-scaffold826-snap-gene-0.36, maker-scaffold5056-snap-gene-0.22, augustus_masked-scaffold4676-abinit-gene-0.7, maker-scaffold2227-augustus-gene-1.42, maker-scaffold1946-snap-gene-0.48, maker-scaffold3198-augustus-gene-0.15, maker-scaffold271-snap-gene-0.41, maker-scaffold6342-snap-gene-0.39, maker-scaffold280-augustus-gene-1.30,
maker-scaffold3111-augustus-gene-0.10, maker-scaffold1767-snap-gene-0.34, maker-scaffold6829-augustus-gene-0.32, maker-scaffold8621-augustus-gene-0.31, maker-scaffold15847-augustus-gene-0.24, maker-scaffold2598-augustus-gene-0.28, maker-scaffold5841-augustus-gene-2.37, maker-scaffold4406-augustus-gene-1.32, maker-scaffold5643-snap-gene-1.33, maker-scaffold791-snap-gene-0.26, maker-scaffold2986-snap-gene-0.35, augustus_masked-scaffold5871-abinit-gene-0.8, maker-scaffold664-augustus-gene-0.29, maker-scaffold1629-snap-gene-1.63, maker-scaffold5551-augustus-gene-0.38, maker-scaffold746-snap-gene-0.55, maker-scaffold1942-snap-gene-1.37, snap_masked-scaffold4314-abinit-gene-1.34, maker-scaffold4342-augustus-gene-0.28, maker-scaffold2607-snap-gene-0.25, snap_masked-scaffold3460-abinit-gene-2.11, maker-scaffold1091-snap-gene-0.49, maker-scaffold7874-snap-gene-1.39, maker-scaffold5159-augustus-gene-1.36, maker-scaffold6665-snap-gene-0.15,
maker-scaffold8719-snap-gene-0.20, maker-scaffold1604-snap-gene-0.26, snap_masked-scaffold2296-abinit-gene-0.18, maker-scaffold722-snap-gene-3.30, maker-scaffold3392-snap-gene-0.64, maker-scaffold9471-snap-gene-0.32, augustus_masked-scaffold3854-abinit-gene-0.4, maker-scaffold3054-augustus-gene-0.37, maker-scaffold5016-augustus-gene-0.6, maker-scaffold10002-snap-gene-0.48, maker-scaffold3199-augustus-gene-0.12, maker-scaffold4271-augustus-gene-0.23, maker-scaffold6912-snap-gene-0.35, snap_masked-scaffold882-abinit-gene-1.36, maker-scaffold5657-snap-gene-0.22, maker-scaffold1285-augustus-gene-0.28, snap_masked-scaffold204-abinit-gene-0.36, maker-scaffold2910-snap-gene-1.49, maker-scaffold5567-augustus-gene-1.49, maker-scaffold9334-augustus-gene-0.27, snap_masked-scaffold13328-abinit-gene-0.1, maker-scaffold4983-augustus-gene-0.27, augustus_masked-scaffold3286-abinit-gene-0.3, maker-scaffold3825-snap-gene-0.14, maker-scaffold11-augustus-gene-1.26,
maker-scaffold1106-snap-gene-0.15, maker-scaffold1839-snap-gene-0.37, maker-scaffold7075-augustus-gene-0.21, maker-scaffold14719-augustus-gene-0.14, maker-scaffold2732-augustus-gene-0.25, maker-scaffold1899-augustus-gene-0.49, maker-scaffold9972-augustus-gene-0.43, maker-scaffold4452-augustus-gene-1.38, maker-scaffold7292-augustus-gene-0.30, snap_masked-scaffold3846-abinit-gene-0.9, augustus_masked-scaffold2530-abinit-gene-1.2, augustus_masked-scaffold4078-abinit-gene-0.1, snap_masked-scaffold5458-abinit-gene-2.12, snap_masked-scaffold4090-abinit-gene-0.9, maker-scaffold10559-augustus-gene-0.26, augustus_masked-scaffold587-abinit-gene-2.5, maker-scaffold434-snap-gene-1.59, maker-scaffold8270-augustus-gene-0.41, maker-scaffold5380-snap-gene-1.54, augustus_masked-scaffold1419-abinit-gene-0.2, maker-C8510183-snap-gene-0.3, maker-scaffold3217-augustus-gene-0.28, maker-scaffold2878-augustus-gene-1.34, maker-scaffold759-snap-gene-1.37, maker-scaffold12999-augustus-gene-0.19,
augustus_masked-scaffold324-abinit-gene-2.0, maker-scaffold2811-snap-gene-1.19, maker-scaffold2244-augustus-gene-3.37, maker-scaffold1667-augustus-gene-0.39, maker-scaffold280-augustus-gene-2.34, snap_masked-scaffold1979-abinit-gene-1.15, snap_masked-scaffold822-abinit-gene-0.19, augustus_masked-scaffold8110-abinit-gene-0.1, maker-scaffold2244-augustus-gene-2.25, maker-scaffold7706-snap-gene-0.29, maker-scaffold9457-snap-gene-0.7, maker-scaffold1117-snap-gene-0.21, snap_masked-scaffold2678-abinit-gene-0.23, augustus_masked-scaffold4237-abinit-gene-0.2, snap_masked-scaffold9640-abinit-gene-0.19, maker-scaffold2909-snap-gene-1.12, maker-scaffold8123-snap-gene-0.42, maker-scaffold628-augustus-gene-0.24, maker-scaffold1710-snap-gene-1.53, maker-scaffold2871-augustus-gene-2.39, maker-scaffold4959-augustus-gene-2.37, augustus_masked-scaffold3057-abinit-gene-0.2, maker-scaffold2406-augustus-gene-0.16, augustus_masked-scaffold4682-abinit-gene-0.4, maker-scaffold12876-augustus-gene-0.21,
maker-scaffold686-snap-gene-0.52, maker-scaffold1490-snap-gene-3.45, maker-scaffold1127-snap-gene-0.39, maker-scaffold6535-snap-gene-0.26, maker-scaffold521-augustus-gene-0.19, maker-scaffold1854-snap-gene-0.20, maker-scaffold2855-snap-gene-0.46, maker-scaffold2913-augustus-gene-5.13, maker-scaffold7005-augustus-gene-0.35, maker-scaffold3830-snap-gene-0.42, maker-scaffold8012-snap-gene-1.45, maker-scaffold390-snap-gene-0.36, maker-scaffold11114-augustus-gene-0.49, maker-scaffold77-snap-gene-1.41, maker-scaffold4723-snap-gene-1.44, maker-scaffold4373-snap-gene-1.25, maker-scaffold2261-snap-gene-0.41, maker-scaffold554-snap-gene-0.38, snap_masked-scaffold1691-abinit-gene-0.19, maker-scaffold5714-augustus-gene-0.22, maker-scaffold1906-augustus-gene-2.38, maker-scaffold8086-augustus-gene-0.22, snap_masked-scaffold2156-abinit-gene-0.19, snap_masked-scaffold1288-abinit-gene-0.8, maker-scaffold9493-augustus-gene-0.13,
maker-scaffold890-snap-gene-0.36, maker-scaffold6765-snap-gene-0.1, maker-scaffold4406-snap-gene-1.35, maker-scaffold782-snap-gene-1.35, snap_masked-scaffold7707-abinit-gene-0.15, maker-scaffold404-augustus-gene-4.33, snap_masked-scaffold1197-abinit-gene-3.18, snap_masked-scaffold3392-abinit-gene-0.26, maker-scaffold1824-augustus-gene-0.42, maker-scaffold5695-augustus-gene-0.34, augustus_masked-scaffold10284-abinit-gene-0.13, maker-scaffold784-snap-gene-1.39, maker-scaffold4643-augustus-gene-0.10, maker-scaffold2397-augustus-gene-0.27, maker-scaffold12876-snap-gene-0.26, maker-scaffold5975-snap-gene-0.60, maker-scaffold1952-augustus-gene-0.41, maker-scaffold5202-snap-gene-0.57, maker-scaffold3294-augustus-gene-0.31, augustus_masked-scaffold243-abinit-gene-1.5, maker-scaffold269-snap-gene-0.42, maker-scaffold203-snap-gene-0.38, maker-scaffold9750-snap-gene-0.55, maker-scaffold6552-snap-gene-0.41, maker-scaffold2678-augustus-gene-0.32,
snap_masked-scaffold11489-abinit-gene-0.7, maker-scaffold1750-augustus-gene-1.35, maker-scaffold5814-augustus-gene-0.21, maker-scaffold337-snap-gene-0.37, maker-scaffold634-snap-gene-0.52, augustus_masked-scaffold2958-abinit-gene-1.8, maker-scaffold3954-snap-gene-0.26, maker-scaffold365-snap-gene-0.34, snap_masked-scaffold735-abinit-gene-0.28, maker-scaffold7001-snap-gene-0.25, maker-scaffold1918-augustus-gene-0.29, maker-scaffold2236-augustus-gene-0.34, maker-scaffold5473-augustus-gene-0.21, maker-scaffold370-augustus-gene-2.31, maker-scaffold2098-augustus-gene-0.26, maker-scaffold287-augustus-gene-0.42, maker-scaffold3040-augustus-gene-0.36, snap_masked-scaffold20501-abinit-gene-0.1, maker-scaffold2742-augustus-gene-0.25, maker-scaffold2498-augustus-gene-0.40, maker-scaffold4420-augustus-gene-1.20, augustus_masked-C8490067-abinit-gene-0.0, maker-scaffold2678-snap-gene-0.39, maker-scaffold756-augustus-gene-0.41, maker-scaffold3061-snap-gene-0.43
